Organism: Eragrostis curvula
Source: MapMan bin assignment (PLAZA 5.0)

Genes assigned to this bin (2):
- EJB05_01650
- EJB05_25276

MapMan bin: Protein biosynthesis > translation initiation > Pre-Initiation Complex (PIC) module > eIF2 Met-tRNA binding factor activity > eIF2-GTP hydrolysis activating factor (eIF5)
Identifier: 17.4.1.2.2
Parent bin: Protein biosynthesis > translation initiation > Pre-Initiation Complex (PIC) module > eIF2 Met-tRNA binding factor activity
